5-phospho-alpha-D-ribose 1-diphosphate biosynthesis in Streptococcus varani

Class: Metabolic intermediate biosynthesis. Proteins placed by automatic annotation (unreviewed entries).

Sub-pathway: 5-phospho-alpha-D-ribose 1-diphosphate from D-ribose 5-phosphate (route I)
Step 1 of 1: ribose-phosphate diphosphokinase (EC 2.7.6.1). Genes: prs (BN1356_02501, A0A0E4CTW1), prs (BN1356_02396, A0A0E4H5G6)
  D-ribose 5-phosphate + ATP = 5-phospho-alpha-D-ribose 1-diphosphate + AMP + H(+) [RHEA:15609]

Not placed at a step:
Member: phosphopentomutase (EC 5.4.2.7). Genes: deoB (BN1356_01864, A0A0E4CTA1)
  alpha-D-ribose 1-phosphate = D-ribose 5-phosphate [RHEA:18793]
  2-deoxy-alpha-D-ribose 1-phosphate = 2-deoxy-D-ribose 5-phosphate [RHEA:27658]
